# Fibromuscular Dysplasia

Organism: Mus musculus
Source: Rat Genome Database disease ontology annotations
Evidence codes: ISO sequence orthology

An idiopathic, segmental, nonatheromatous disease of the musculature of arterial walls, leading to STENOSIS of small and medium-sized arteries. There is true proliferation of SMOOTH MUSCLE CELLS and fibrous tissue. Fibromuscular dysplasia lesions are smooth stenosis and occur most often in the renal and carotid arteries. They may also occur in other peripheral arteries of the extremity.

Genes annotated directly (1):
- Phactr1 (phosphatase and actin regulator 1): susceptibility, ISO PMID:27792790; ISO PMID:32475314

Further genes annotated to more specific terms (1):
Col5a1

Identifier: DOID:9003785
Synonyms: arterial fibromuscular dysplasia; fibromuscular dysplasia of arteries; fibromuscular dysplasias
Parent terms: is a Arterial Occlusive Diseases
Child terms with annotated genes: Multifocal Fibromuscular Dysplasia (1)
